Butanoate metabolism - Nereida sp. NH-UV-3
KEGG pathway ner00650
Organism: Nereida sp. NH-UV-3 (Prokaryotes > Bacteria > Alphaproteobacteria > Nereida)
Projected from a reference pathway through KEGG orthologs, so not all of it need apply to this organism.
Only part of this genome's gene assignments is listed here.
Class: Metabolism > Carbohydrate metabolism

Reactions
  Acetyl-CoA <=> Acetoacetyl-CoA. 2 Acetyl-CoA <=> CoA + Acetoacetyl-CoA (R00238, EC 2.3.1.9). Catalysed by acetyl-CoA C-acetyltransferase: fadA (NeNHUV3_10430), phaA (NeNHUV3_12690).
  Acetoacetate <=> Acetoacetyl-CoA. Succinyl-CoA + Acetoacetate <=> Succinate + Acetoacetyl-CoA (R00410, EC 2.8.3.5). Catalysed by 3-oxoacid CoA-transferase subunit A: scoA (NeNHUV3_22520); 3-oxoacid CoA-transferase subunit B: scoB (NeNHUV3_22510).
  Succinate <=> Fumarate. Quinone + Succinate <=> Hydroquinone + Fumarate (R02164, EC 1.3.5.1). Catalysed by succinate dehydrogenase flavoprotein subunit: sdhA (NeNHUV3_20340); succinate dehydrogenase iron-sulfur subunit: sdhB (NeNHUV3_20360).
  Pyruvate => (S)-2-Acetolactate. (S)-2-Acetolactate + CO2 <=> 2 Pyruvate (R00226, EC 2.2.1.6). Catalysed by acetolactate synthase I/III small subunit: ilvH (NeNHUV3_01220).
